MapMan bin: External stimuli response > symbiont > symbiosis signalling pathway > receptor kinase (SymRK/DMI2)
Species: Punica granatum
Database: MapMan bin assignment (PLAZA 5.0)
Identifier: 26.10.1.3
Parent bin: External stimuli response > symbiont > symbiosis signalling pathway

Genes assigned to this bin (1):
- PGR031G1960
